Pathway: Porphyrin metabolism - Agreia sp. COWG
KEGG pathway agx00860
Organism: Agreia sp. COWG (Prokaryotes > Bacteria > Actinomycetota > Agreia)
Derived from the reference map by orthology, which does not show that the pathway is active here.
Class: Metabolism > Metabolism of cofactors and vitamins

Heme biosynthesis, plants and bacteria, glutamate => heme (module M00121, partly present)
(1) L-Glutamate => L-Glutamyl-tRNA(Glu). tRNA(Glu) + L-Glutamate + ATP <=> L-Glutamyl-tRNA(Glu) + Diphosphate + AMP (R05578, EC 6.1.1.17). Catalysed by glutamyl-tRNA synthetase: gltX (AGREI_0915).
(2) L-Glutamyl-tRNA(Glu) => (S)-4-Amino-5-oxopentanoate. L-Glutamyl-tRNA(Glu) + NADPH + H+ <=> (S)-4-Amino-5-oxopentanoate + tRNA(Glu) + NADP+ (R04109, EC 1.2.1.70). Catalysed by glutamyl-tRNA reductase: hemA (AGREI_0078).
(3) (S)-4-Amino-5-oxopentanoate => 5-Aminolevulinate. 5-Aminolevulinate <=> (S)-4-Amino-5-oxopentanoate (R02272, EC 5.4.3.8). Catalysed by glutamate-1-semialdehyde 2,1-aminomutase: hemL (AGREI_0091).
(4) 5-Aminolevulinate => Porphobilinogen. 2 5-Aminolevulinate <=> Porphobilinogen + 2 H2O (R00036, EC 4.2.1.24). Catalysed by porphobilinogen synthase: hemB (AGREI_0090).
(5) Porphobilinogen => Hydroxymethylbilane. 4 Porphobilinogen + H2O <=> Hydroxymethylbilane + 4 Ammonia (R00084, EC 2.5.1.61). Catalysed by hydroxymethylbilane synthase: hemC (AGREI_0088).
(6) Hydroxymethylbilane => Uroporphyrinogen III. Hydroxymethylbilane <=> Uroporphyrinogen III + H2O (R03165, EC 4.2.1.75). Catalysed by uroporphyrinogen-III synthase: AGREI_0089.
(7) Uroporphyrinogen III => Coproporphyrinogen III. Uroporphyrinogen III <=> Coproporphyrinogen III + 4 CO2 (R03197, EC 4.1.1.37). Catalysed by uroporphyrinogen decarboxylase: hemE (AGREI_0079).
(8) Coproporphyrinogen III => Protoporphyrinogen IX. Reaction R03220 or R06895. No gene is listed for this step.
(9) Protoporphyrinogen IX => Protoporphyrin. Protoporphyrinogen IX + 3 Oxygen <=> Protoporphyrin + 3 Hydrogen peroxide (R03222, EC 1.3.3.4). Catalysed by protoporphyrinogen/coproporphyrinogen III oxidase: AGREI_0080.
(10) Protoporphyrin => Heme. Protoporphyrin + Fe2+ <=> Heme + 2 H+ (R00310, EC 4.98.1.1). Catalysed by protoporphyrin/coproporphyrin ferrochelatase: hemH (AGREI_0087).

Heme biosynthesis, bacteria, glutamyl-tRNA => coproporphyrin III => heme (module M00926, partly present)
(1) L-Glutamyl-tRNA(Glu) => (S)-4-Amino-5-oxopentanoate. Reaction R04109 (hemA), as in step 2 of module M00121.
(2) (S)-4-Amino-5-oxopentanoate => 5-Aminolevulinate. Reaction R02272 (hemL), as in step 3 of module M00121.
(3) 5-Aminolevulinate => Porphobilinogen. Reaction R00036 (hemB), as in step 4 of module M00121.
(4) Porphobilinogen => Hydroxymethylbilane. Reaction R00084 (hemC), as in step 5 of module M00121.
(5) Hydroxymethylbilane => Uroporphyrinogen III. Reaction R03165 (AGREI_0089), as in step 6 of module M00121.
(6) Uroporphyrinogen III => Coproporphyrinogen III. Reaction R03197 (hemE), as in step 7 of module M00121.
(7) Coproporphyrinogen III => Coproporphyrin III. Coproporphyrinogen III + 3 Oxygen <=> Coproporphyrin III + 3 Hydrogen peroxide (R04178, EC 1.3.3.15). Catalysed by protoporphyrinogen/coproporphyrinogen III oxidase: AGREI_0080.
(8) Coproporphyrin III => Fe-coproporphyrin III. Fe-coproporphyrin III + 2 H+ <=> Coproporphyrin III + Fe2+ (R11329, EC 4.99.1.9). Catalysed by protoporphyrin/coproporphyrin ferrochelatase: hemH.
(9) Fe-coproporphyrin III => Heme. Reaction R11522. No gene is listed for this step.

Further reactions
* Uroporphyrinogen I => Coproporphyrinogen I. Uroporphyrinogen I <=> Coproporphyrinogen I + 4 CO2 (R04972, EC 4.1.1.37). Catalysed by uroporphyrinogen decarboxylase: hemE.
* Protoporphyrin => Magnesium protoporphyrin. ATP + Protoporphyrin + Magnesium cation + H2O <=> ADP + Orthophosphate + Magnesium protoporphyrin + 2 H+ (R03877, EC 6.6.1.1). Catalysed by magnesium chelatase subunit D: AGREI_1059; magnesium chelatase subunit I: bchI (AGREI_1060), AGREI_2223.
* Biliverdin => Bilirubin. Bilirubin + Oxidised coenzyme F420-(gamma-Glu)n <=> Biliverdin + Reduced coenzyme F420-(gamma-Glu)n (R12481, EC 1.3.98.-). Catalysed by F420H(2)-dependent biliverdin reductase: AGREI_2817.
* Heme => Heme O. Heme + H2O + trans,trans-Farnesyl diphosphate <=> Heme O + Diphosphate (R07411, EC 2.5.1.141). Catalysed by heme o synthase: ctaB (AGREI_1525).
* Heme O => Heme A. Heme O + H2O + 2 Acceptor <=> Heme A + 2 Reduced acceptor (R07412, EC 1.17.99.9). Catalysed by heme a synthase: AGREI_1524.
* Heme => Biliverdin + Fe2+. Heme + 6 Reduced ferredoxin + 3 Oxygen + 6 H+ <=> Biliverdin + Fe2+ + CO + 6 Oxidized ferredoxin + 3 H2O (R11579, EC 1.14.15.20). Catalysed by heme oxygenase (biliverdin-producing, ferredoxin): AGREI_3136.

Other genes on the map
* [EC:6.6.1.1]
